MapMan bin: Amino acid metabolism > amino acid degradation
Species: Zea mays
Database: MapMan bin assignment (MapMan store resource 537)
Identifier: 4.6
Parent bin: Amino acid metabolism
Child terms with annotated genes: Amino acid metabolism > amino acid degradation > arginine (8); Amino acid metabolism > amino acid degradation > gamma-aminobutyrate (GABA) (6); Amino acid metabolism > amino acid degradation > proline (3); Amino acid metabolism > amino acid degradation > lysine (6); Amino acid metabolism > amino acid degradation > threonine (10); Amino acid metabolism > amino acid degradation > cysteine (7); Amino acid metabolism > amino acid degradation > branched-chain amino acids (27); Amino acid metabolism > amino acid degradation > aromatic amino acids (20); Amino acid metabolism > amino acid degradation > methionine (2)

Amino acid metabolism > amino acid degradation > arginine (8):
- LOC100217046 (uncharacterized LOC100217046)
- LOC100272721 (uncharacterized LOC100272721)
- LOC100277946 (uncharacterized LOC100277946)
- LOC100280793 (urease accessory protein F)
- LOC100284448 (Cyanate hydratase)
- LOC103628325 (urease accessory protein D)
- LOC103639685 (urease)
- LOC103644715 (urease)

Amino acid metabolism > amino acid degradation > gamma-aminobutyrate (GABA) (6):
- LOC100282207 (2-hydroxy-3-oxopropionate reductase)
- LOC100282236 (aminotransferase y4uB)
- LOC100284047 (succinate semialdehyde dehydrogenase)
- LOC100286148 (aminotransferase y4uB)
- LOC103645944 (gamma-aminobutyrate transaminase 1, mitochondrial)
- LOC103651518 (glyoxylate/succinic semialdehyde reductase 2, chloroplastic)

Amino acid metabolism > amino acid degradation > proline (3):
LOC100193220, LOC100281186, LOC100281269

Amino acid metabolism > amino acid degradation > lysine (6):
- LOC103653517 (aldehyde dehydrogenase family 7 member A1-like)
- LOC541648 (lysine-ketoglutarate reductase/saccharopine dehydrogenase 1)
- LOC100276862 (uncharacterized LOC100276862)
- LOC103646581 (aldehyde dehydrogenase family 7 member A1)
- LOC100273608 (uncharacterized LOC100273608)
- LOC100282748 (aldehyde dehydrogenase family 7 member A1)

Amino acid metabolism > amino acid degradation > threonine (10):
LOC100272842, Zm00001d005608, LOC103643901, Zm00001d045653, LOC103637185, LOC103625947, Zm00001d021039, LOC103635193, LOC100282861, LOC100274124

Amino acid metabolism > amino acid degradation > cysteine (7):
LOC100284775, Zm00001d004429, LOC100283164, LOC103641878, LOC100193096, LOC100272428, LOC100275494

Amino acid metabolism > amino acid degradation > branched-chain amino acids (27):
LOC100191322, LOC100274311, LOC100273293, LOC100193689, LOC100283617, LOC103648212, LOC100217040, LOC100283367, LOC100283677, LOC100281255, Zm00001d007740, LOC100281617, LOC100280392, LOC100280665, LOC100284299, LOC100192912, LOC100283686, LOC103650140, LOC103628645, LOC100283587, Zm00001d045803, LOC100501719, LOC100284068, LOC100191513, LOC100283469,
LOC100191754, LOC100382262

Amino acid metabolism > amino acid degradation > aromatic amino acids (20):
LOC103655034, LOC541833, LOC100192485, LOC103631817, LOC100193424, LOC100191816, LOC100192757, LOC100279205, LOC100283891, LOC100274380, LOC103655219, LOC542543, LOC100281591, LOC100285201, LOC100279999, LOC100193293, LOC100191283, LOC100285936, LOC100383025, LOC100279950

Amino acid metabolism > amino acid degradation > methionine (2):
LOC103628064, LOC100285862
